One subsystem of Path2Models BMID000000141157, a genome-scale metabolic model of Rickettsia africae (strain ESF-5): 5 reactions and 3 genes.
The model assigns no subsystems; reactions are grouped by the KEGG pathway of their KEGG reaction, so a group may be only a fragment of its pathway. Arrows are two-way because the pipeline did not curate directions.

1. Acetyl-CoA:acetyl-CoA C-acetyltransferase, EC 2.3.1.16, 2.3.1.9
   CoA + acetoacetyl-CoA(4-) <=> 2 acetyl-CoA(4-)  (intracellular)
   Genes: RAF_ORF1033

2. Protocatechuate:oxygen 3,4-oxidoreductase (decyclizing), EC 1.13.11.3
   2 H(+) + 3-carboxy-cis,cis-muconate(3-) <=> 3,4-dihydroxybenzoate + dioxygen  (intracellular)
   Genes: RAF_ORF0505 or MetaCyc_GJCT_477_MONOMER

3. 2-Carboxy-2,5-dihydro-5-oxofuran-2-acetate lyase (decyclizing), EC 5.5.1.2
   H(+) + 3-carboxy-cis,cis-muconate(3-) <=> 2-(carboxylatomethyl)-5-oxo-2,5-dihydro-2-furoate(2-)  (intracellular)

4. 4-Carboxymuconolactone carboxy-lyase, EC 4.1.1.44
   H(+) + 2-(carboxylatomethyl)-5-oxo-2,5-dihydro-2-furoate(2-) <=> CO(2) + 5-oxo-4,5-dihydro-2-furylacetate  (intracellular)

5. 4-carboxymethylbut-3-en-4-olide enol-lactonohydrolase, EC 3.1.1.24
   H2O + 5-oxo-4,5-dihydro-2-furylacetate <=> H(+) + 3-oxoadipate  (intracellular)

Subsystem: Benzoate degradation